Coenzyme metabolism > prenylquinone biosynthesis > plastoquinone biosynthesis
Zea mays, MapMan bin assignment (PLAZA 5.0)

Identifier: 7.8.4
Parent bin: Coenzyme metabolism > prenylquinone biosynthesis
Child terms with annotated genes: Coenzyme metabolism > prenylquinone biosynthesis > plastoquinone biosynthesis > homogentisate solanesyltransferase (HST) (1); Coenzyme metabolism > prenylquinone biosynthesis > plastoquinone biosynthesis > MSBQ-methyltransferase (APG1) (1)

Coenzyme metabolism > prenylquinone biosynthesis > plastoquinone biosynthesis > homogentisate solanesyltransferase (HST) (1):
LOC100280305

Coenzyme metabolism > prenylquinone biosynthesis > plastoquinone biosynthesis > MSBQ-methyltransferase (APG1) (1):
LOC100284931
